MapMan bin: Phytohormone action > signalling peptides > NCRP (non-cysteine-rich-peptide) category > PIP/PIPL-peptide activity > PIP/PIPL-precursor polypeptide
Species: Oryza sativa Japonica Group
Database: MapMan bin assignment (MapMan store resource 541)
Identifier: 11.10.1.1.1
Parent bin: Phytohormone action > signalling peptides > NCRP (non-cysteine-rich-peptide) category > PIP/PIPL-peptide activity

Genes assigned to this bin (4):
LOC_Os03g27690, LOC4341606, LOC_Os08g42800, LOC_Os09g34020
